CTP biosynthesis via de novo pathway in Vagococcus teuberi

Class: Pyrimidine metabolism. Proteins placed by automatic annotation (unreviewed entries).

Sub-pathway: UDP from UMP (UMPK route)
Step 1 of 1: UMP kinase (EC 2.7.4.22). Genes: pyrH (BHY08_03530, A0A1J0A4Y6)
  UMP + ATP = UDP + ADP [RHEA:24400]

Sub-pathway: CTP from UDP
Step 2 of 2: CTP synthase (glutamine hydrolyzing) (EC 6.3.4.2). Genes: pyrG (BHY08_08210, A0A1J0A7B0)
  UTP + L-glutamine + ATP + H2O = CTP + L-glutamate + ADP + phosphate + 2 H(+) [RHEA:26426]
  L-glutamine + H2O = L-glutamate + NH4(+) [RHEA:15889]
  UTP + NH4(+) + ATP = CTP + ADP + phosphate + 2 H(+) [RHEA:16597]
